Pathway: mTOR signaling pathway - Capricornis sumatraensis (Sumatran serow)
KEGG pathway csum04150
Organism: Capricornis sumatraensis (Sumatran serow) (Eukaryotes > Animals > Mammals > Artiodactyla)
Genes are placed on KEGG's reference pathway by orthology. The organism may not use every step.
Class: Environmental Information Processing > Signal transduction

Interactions and regulation (reference wiring, genes placed by orthology)
  Key: -> activation, -| inhibition, => induced expression, =| repressed expression, --- binding, -+- dissociation, ..> indirect effect, -/- lost interaction, ... state change.
  L-Leucine -| SESN2
  SESN2 -| MIOS group (MIOS, WDR24, SEC13, 138095891 [WDR59])
  MIOS group -| DEPDC5/NPRL2/NPRL3
  DEPDC5/NPRL2/NPRL3 -| RRAGB/RRAGA
  RRAGB/RRAGA --- RRAGC/RRAGD
  L-Arginine -| CASTOR1
  CASTOR1 -| MIOS group
  CASTOR1 --- CASTOR2
  SLC7A5 --- SLC3A2
  AMP -> PRKAA2/PRKAA1
  PRKAA2/PRKAA1 -> the complex of TSC1/TSC2 + TBC1D7 (phosphorylation)
  PRKAA2/PRKAA1 -| MTOR (phosphorylation)
  the complex of TSC1/TSC2 + TBC1D7 -| RHEB
  RHEB -> MTOR
  MTOR --- MLST8; TELO2; RPTOR; TTI1
  MTOR -> CLIP1; GRB10; LPIN1/LPIN3/LPIN2; RPS6KB1/RPS6KB2 (phosphorylation)
  MTOR -| ULK1/ULK2; EIF4EBP1 (phosphorylation)
  TELO2 --- TTI1
  EIF4EBP1 -| EIF4E2/EIF4E/EIF4E1B
  RPS6KB1/RPS6KB2 -> EIF4B; RPS6/138070985 [RP-S6e] (phosphorylation)
  the complex of STK11 + STRADA/STRADB + CAB39/CAB39L -> PRKAA2/PRKAA1 (phosphorylation)
  SLC38A9 -> LAMTOR1 group (LAMTOR1, LAMTOR2, LAMTOR3, LAMTOR4)
  LAMTOR1 group -> the complex of RRAGB/RRAGA + RRAGC/RRAGD
  the complex of RRAGB/RRAGA + RRAGC/RRAGD -> MTOR
  ATP6V1A group (ATP6V1A, ATP6V1B1, ATP6V1B2, ATP6V1C2, ATP6V1C1, ATP6V1D, ATP6V1E1, ATP6V1E2, ATP6V1F, ATP6V1G2, ATP6V1G1, ATP6V1G3, ATP6V1H, 138091503 [ATPeV1G]) -> LAMTOR1 group
  FNIP1/FNIP2 --- FLCN
  the complex of FLCN + FNIP1/FNIP2 -> the complex of RRAGB/RRAGA + RRAGC/RRAGD
  SKP2 -| RRAGB/RRAGA (ubiquitination)
  RNF152 -| RRAGB/RRAGA (ubiquitination)
  WNT1 group (WNT1, WNT2B, WNT2, WNT4, WNT5B, WNT5A, WNT6, WNT7B, WNT7A, WNT9B, WNT9A, WNT10A, WNT10B, WNT11, WNT16) -> the complex of FZD7 group (FZD7, FZD1, FZD2, FZD3, FZD4, FZD5, FZD8, FZD6, FZD9, FZD10) + LRP6/LRP5
  the complex of FZD7 group + LRP6/LRP5 -> DVL3/DVL2/DVL1
  DVL3/DVL2/DVL1 -| GSK3B
  GSK3B -> the complex of TSC1/TSC2 + TBC1D7 (phosphorylation)
  TNF -> TNFRSF1A
  TNFRSF1A -> IKBKB
  IKBKB -| the complex of TSC1/TSC2 + TBC1D7 (phosphorylation)
  FZD7 group --- LRP6/LRP5
  DDIT4 -> the complex of TSC1/TSC2 + TBC1D7
  DEPTOR -| MTOR
  PTEN -| Phosphatidylinositol-3,4,5-trisphosphate (phosphorylation)
  Phosphatidylinositol-3,4,5-trisphosphate -> PDPK1
  PDPK1 -> AKT3/AKT1/AKT2 (phosphorylation)
  AKT3/AKT1/AKT2 -> CHUK
  AKT3/AKT1/AKT2 -| AKT1S1; the complex of TSC1/TSC2 + TBC1D7 (phosphorylation)
  AKT1S1 -| RPTOR; MTOR
  CHUK -> MTOR (phosphorylation)
  MTOR --- RICTOR
  MTOR -> RHOA; PRKCA/PRKCB/PRKCG; SGK1 (phosphorylation)
  RICTOR --- MAPKAP1; PRR5/PRR5L
  IGF1/INS -> IGF1R/INSR
  IGF1R/INSR -> GRB2; IRS1
  GRB2 -> SOS2/SOS1
  SOS2/SOS1 -> HRAS/KRAS/NRAS
  HRAS/KRAS/NRAS -> BRAF/RAF1
  BRAF/RAF1 -> MAP2K1/MAP2K2 (phosphorylation)
  MAP2K1/MAP2K2 -> MAPK3/MAPK1 (phosphorylation)
  MAPK3/MAPK1 -> RPS6KA3 group (RPS6KA3, RPS6KA6, RPS6KA1, RPS6KA2) (phosphorylation)
  MAPK3/MAPK1 -| the complex of TSC1/TSC2 + TBC1D7 (phosphorylation)
  RPS6KA3 group -| the complex of TSC1/TSC2 + TBC1D7 (phosphorylation)
  IRS1 -> PIK3CB group (PIK3CB, PIK3CA, PIK3CD, PIK3R3, PIK3R2, PIK3R1) (phosphorylation)
  PIK3CB group -> Phosphatidylinositol-3,4,5-trisphosphate
  PIK3CB group -> MTOR (phosphorylation)
  GRB10 -| IGF1R/INSR
  RPS6KB1/RPS6KB2 -| IRS1 (phosphorylation)

Genes
  WNT2B (138073941): wingless-type MMTV integration site family, member 2 [K00182]
  WNT2 (138080061): wingless-type MMTV integration site family, member 2 [K00182]
  WNT4 (138077025): wingless-type MMTV integration site family, member 4 [K00408]
  WNT5B (138078875): wingless-type MMTV integration site family, member 5 [K00444]
  WNT5A (138087502): wingless-type MMTV integration site family, member 5 [K00444]
  WNT6 (138076995): wingless-type MMTV integration site family, member 6 [K00445]
  WNT7B (138079033): wingless-type MMTV integration site family, member 7 [K00572]
  WNT7A (138087604): wingless-type MMTV integration site family, member 7 [K00572]
  PIK3CB (138077632): phosphatidylinositol-4,5-bisphosphate 3-kinase catalytic subunit alpha/beta/delta [K00922; EC 2.7.1.153]
  PIK3CA (138078664): phosphatidylinositol-4,5-bisphosphate 3-kinase catalytic subunit alpha/beta/delta [K00922; EC 2.7.1.153]
  PIK3CD (138090579): phosphatidylinositol-4,5-bisphosphate 3-kinase catalytic subunit alpha/beta/delta [K00922; EC 2.7.1.153]
  WNT9B (138083663): wingless-type MMTV integration site family, member 9 [K01064]
  WNT9A (138086551): wingless-type MMTV integration site family, member 9 [K01064]
  PTEN (138070131): phosphatidylinositol-3,4,5-trisphosphate 3-phosphatase and dual-specificity protein phosphatase PTEN [K01110; EC 3.1.3.16, 3.1.3.48, 3.1.3.67]
  WNT10A (138076976): wingless-type MMTV integration site family, member 10 [K01357]
  WNT10B (138079056): wingless-type MMTV integration site family, member 10 [K01357]
  WNT11 (138093112): wingless-type MMTV integration site family, member 11 [K01384]
  WNT16 (138080400): wingless-type MMTV integration site family, member 16 [K01558]
  ATP6V1H (138088266): V-type H+-transporting ATPase subunit H [K02144]
  ATP6V1A (138090701): V-type H+-transporting ATPase subunit A [K02145; EC 7.1.2.2]
  ATP6V1B1 (138076251): V-type H+-transporting ATPase subunit B [K02147]
  ATP6V1B2 (138080863): V-type H+-transporting ATPase subunit B [K02147]
  ATP6V1C2 (138085670): V-type H+-transporting ATPase subunit C [K02148]
  ATP6V1C1 (138088393): V-type H+-transporting ATPase subunit C [K02148]
  ATP6V1D (138073062): V-type H+-transporting ATPase subunit D [K02149]
  ATP6V1E1 (138078174): V-type H+-transporting ATPase subunit E [K02150]
  ATP6V1E2 (138090240): V-type H+-transporting ATPase subunit E [K02150]
  ATP6V1F (138080213): V-type H+-transporting ATPase subunit F [K02151]
  ATP6V1G2 (138069570): V-type H+-transporting ATPase subunit G [K02152]
  ATP6V1G1 (138081112): V-type H+-transporting ATPase subunit G [K02152]
  ATP6V1G3 (138090842): V-type H+-transporting ATPase subunit G [K02152]
  138091503: V-type H+-transporting ATPase subunit G [K02152]
  FZD2 (138084282): frizzled 2 [K02235]
  FZD3 (138081116): frizzled 3 [K02329]
  DVL3 (138072666): segment polarity protein dishevelled [K02353]
  DVL2 (138083357): segment polarity protein dishevelled [K02353]
  DVL1 (138090375): segment polarity protein dishevelled [K02353]
  FZD4 (138083027): frizzled 4 [K02354]
  FZD5 (138076726): frizzled 5/8 [K02375]
  FZD8 (138091534): frizzled 5/8 [K02375]
  FZD6 (138088404): frizzled 6 [K02376]
  FZD7 (138076581): frizzled 1/7 [K02432]
  FZD1 (138079940): frizzled 1/7 [K02432]
  PIK3R3 (138072990): phosphoinositide-3-kinase regulatory subunit alpha/beta/delta [K02649]
  PIK3R2 (138085299): phosphoinositide-3-kinase regulatory subunit alpha/beta/delta [K02649]
  PIK3R1 (138094606): phosphoinositide-3-kinase regulatory subunit alpha/beta/delta [K02649]
  PRKCA (138084383): classical protein kinase C alpha type [K02677; EC 2.7.11.13]
  HRAS (138083238): GTPase HRas [K02833]
  FZD9 (138077020): frizzled 9/10 [K02842]
  FZD10 (138094094): frizzled 9/10 [K02842]
  138070985: small subunit ribosomal protein S6e [K02991]
  RPS6 (138081052): small subunit ribosomal protein S6e [K02991]
  LRP6 (138077770): low density lipoprotein receptor-related protein 5/6 [K03068]
  LRP5 (138084136): low density lipoprotein receptor-related protein 5/6 [K03068]
  GSK3B (138083762): glycogen synthase kinase 3 beta [K03083; EC 2.7.11.26]
  SOS2 (138072822): son of sevenless [K03099]
  SOS1 (138073149): son of sevenless [K03099]
  TNF (138069470): tumor necrosis factor superfamily, member 2 [K03156]
  TNFRSF1A (138078002): tumor necrosis factor receptor superfamily member 1A [K03158]
  WNT1 (138079256): wingless-type MMTV integration site family, member 1 [K03209]
  EIF4B (138079140): translation initiation factor 4B [K03258]
  EIF4E2 (138075630): translation initiation factor 4E [K03259]
  EIF4E (138081907): translation initiation factor 4E [K03259]
  EIF4E1B (138086232): translation initiation factor 4E [K03259]
  SKP2 (138094572): F-box and leucine-rich repeat protein 1 (S-phase kinase-associated protein 2) [K03875]
  GRB2 (138083143): growth factor receptor-bound protein 2 [K04364]
  BRAF (138080429): B-Raf proto-oncogene serine/threonine-protein kinase [K04365; EC 2.7.11.1]
  RAF1 (138087579): RAF proto-oncogene serine/threonine-protein kinase [K04366; EC 2.7.11.1]
  MAP2K1 (138071502): mitogen-activated protein kinase kinase 1 [K04368; EC 2.7.12.2]
  MAP2K2 (138085478): mitogen-activated protein kinase kinase 2 [K04369; EC 2.7.12.2]
  LAMTOR3 (138082045): ragulator complex protein LAMTOR3 [K04370]
  MAPK3 (138075362): mitogen-activated protein kinase 1/3 [K04371; EC 2.7.11.24]
  MAPK1 (138093481): mitogen-activated protein kinase 1/3 [K04371; EC 2.7.11.24]
  RPS6KA3 (138070737): ribosomal protein S6 kinase alpha-1/2/3/6 [K04373; EC 2.7.11.1]
  RPS6KA6 (138070843): ribosomal protein S6 kinase alpha-1/2/3/6 [K04373; EC 2.7.11.1]
  RPS6KA1 (138077172): ribosomal protein S6 kinase alpha-1/2/3/6 [K04373; EC 2.7.11.1]
  RPS6KA2 (138089827): ribosomal protein S6 kinase alpha-1/2/3/6 [K04373; EC 2.7.11.1]
  AKT3 (138090166): RAC serine/threonine-protein kinase [K04456; EC 2.7.11.1]
  AKT1 (138095368): RAC serine/threonine-protein kinase [K04456; EC 2.7.11.1]
  AKT2 (138095815): RAC serine/threonine-protein kinase [K04456; EC 2.7.11.1]
  CHUK (138070119): inhibitor of nuclear factor kappa-B kinase subunit alpha [K04467; EC 2.7.11.10]
  RHOA (138086902): Ras homolog gene family, member A [K04513]
  INS (138082779): insulin [K04526]
  INSR (138086540): insulin receptor [K04527; EC 2.7.10.1]
  RPS6KB1 (138083010): ribosomal protein S6 kinase beta [K04688; EC 2.7.11.1]
  RPS6KB2 (138083148): ribosomal protein S6 kinase beta [K04688; EC 2.7.11.1]
  IGF1R (138094861): insulin-like growth factor 1 receptor [K05087; EC 2.7.10.1]
  IGF1 (138077911): insulin-like growth factor 1 [K05459]
  PDPK1 (138076201): 3-phosphoinositide dependent protein kinase-1 [K06276; EC 2.7.11.1]
  SLC3A2 (138083353): solute carrier family 3, member 2 [K06519]
  PRKAA2 (138073272): 5'-AMP-activated protein kinase, catalytic alpha subunit [K07198; EC 2.7.11.31]
  PRKAA1 (138094699): 5'-AMP-activated protein kinase, catalytic alpha subunit [K07198; EC 2.7.11.31]
  MTOR (138090571): serine/threonine-protein kinase mTOR [K07203; EC 2.7.11.1]
  RPTOR (138082935): regulatory associated protein of mTOR [K07204]
  EIF4EBP1 (138078308): eukaryotic translation initiation factor 4E binding protein 1 [K07205]
  TSC1 (138073804): tuberous sclerosis 1 [K07206]
  TSC2 (138076496): tuberous sclerosis 2 [K07207]
  RHEB (138079984): Ras homolog enriched in brain [K07208]
  IKBKB (138077783): inhibitor of nuclear factor kappa-B kinase subunit beta [K07209; EC 2.7.11.10]
  STK11 (138085502): serine/threonine-protein kinase 11 [K07298; EC 2.7.11.1]
  KRAS (138079170): GTPase KRas [K07827]
  NRAS (138070578): GTPase NRas [K07828]
  MLST8 (138075876): target of rapamycin complex subunit LST8 [K08266]
  RICTOR (138094427): rapamycin-insensitive companion of mTOR [K08267]
  ULK2 (138084516): serine/threonine-protein kinase ULK2 [K08269; EC 2.7.11.1]
  DDIT4 (138087275): DNA-damage-inducible transcript 4 [K08270]
  STRADA (138084308): STE20-related kinase adapter protein alpha [K08271]
  CAB39 (138075682): calcium binding protein 39 [K08272]
  CAB39L (138089124): calcium binding protein 39 [K08272]
  FLCN (138083296): folliculin [K09594]
  CLIP1 (138093499): CAP-Gly domain-containing linker protein 1 [K10421]
  TELO2 (138077084): telomere length regulation protein [K11137]
  SGK1 (138089918): serum/glucocorticoid-regulated kinase 1 [K13302; EC 2.7.11.1]
  SLC7A5 (138096290): solute carrier family 7 (L-type amino acid transporter), member 5 [K13780]
  SEC13 (138087225): protein SEC13 homolog [K14004]
  SLC38A9 (138094384): solute carrier family 38 (sodium-coupled neutral amino acid transporter), member 9 [K14995]
  RNF152 (138097401): E3 ubiquitin-protein ligase RNF152 [K15705; EC 2.3.2.27]
  LPIN1 (138089157): phosphatidate phosphatase LPIN [K15728; EC 3.1.3.4]
  LPIN3 (138091078): phosphatidate phosphatase LPIN [K15728; EC 3.1.3.4]
  LPIN2 (138097616): phosphatidate phosphatase LPIN [K15728; EC 3.1.3.4]
  IRS1 (138075970): insulin receptor substrate 1 [K16172]
  AKT1S1 (138096394): proline-rich AKT1 substrate 1 [K16184]
  RRAGB (138071071): Ras-related GTP-binding protein A/B [K16185]
  RRAGA (138081032): Ras-related GTP-binding protein A/B [K16185]
  RRAGC (138073188): Ras-related GTP-binding protein C/D [K16186]
  RRAGD (138089848): Ras-related GTP-binding protein C/D [K16186]
  STRADB (138076018): STE20-related kinase adapter protein beta [K17532]
  PRKCB (138077147): classical protein kinase C beta type [K19662; EC 2.7.11.13]
  PRKCG (138095850): classical protein kinase C gamma type [K19663; EC 2.7.11.13]
  GRB10 (138080463): growth factor receptor-bound protein 10 [K20064]
  SESN2 (138075891): sestrin 2 [K20394]
  TBC1D7 (138069447): TBC1 domain family member 7 [K20396]
  LAMTOR1 (138092903): ragulator complex protein LAMTOR1 [K20397]
  LAMTOR2 (138073925): ragulator complex protein LAMTOR2 [K20398]
  LAMTOR4 (138076660): ragulator complex protein LAMTOR4 [K20399]
  FNIP1 (138085263): folliculin-interacting protein 1 [K20400]
  FNIP2 (138093447): folliculin-interacting protein 2 [K20401]
  DEPTOR (138088581): DEP domain-containing mTOR-interacting protein [K20402]
  TTI1 (138091773): TELO2-interacting protein 1 [K20403]
  DEPDC5 (138093866): SEA/GATOR complex protein SEA1/DEPDC5 [K20404]
  NPRL2 (138087230): nitrogen permease regulator 2 [K20405]
  NPRL3 (138075358): nitrogen permease regulator 3 [K20406]
  MIOS (138080062): SEA/GATOR complex protein SEA4/MIOS [K20407]
  WDR24 (138076486): SEA/GATOR complex protein SEA2/WDR24 [K20408]
  138095891: SEA/GATOR complex protein SEA3/WDR59 [K20409]
  MAPKAP1 (138073253): target of rapamycin complex 2 subunit MAPKAP1/AVO1 [K20410]
  PRR5 (138077934): proline-rich protein 5 [K20411]
  PRR5L (138092755): proline-rich protein 5 [K20411]
  ULK1 (138094111): serine/threonine-protein kinase ULK1 [K21357; EC 2.7.11.1]
  CASTOR1 (138093808): cytosolic arginine sensor for mTORC1 subunit 1 [K23080]
  CASTOR2 (138076597): cytosolic arginine sensor for mTORC1 subunit 2 [K23081]
